AGORA2 Bifidobacterium animalis subsp animalis ATCC 27672: Fatty acid synthesis
Organism: Bifidobacterium animalis subsp animalis ATCC 27672
59 reactions and 4 genes.

- 3-methylbutanoyl-ACP,isovaleryl-ACP + H+ + Malonyl-[acyl-carrier protein] -> 5-methyl-3-oxo-hexanoyl-ACP + acyl carrier protein + CO2 in the cytosol. 3-methylbutanoyl-ACPmalonyl-[acyl-carrier-protein] C-acyltransferase (decarboxylating) (EC 2.3.1.41), no gene assigned.
- 5-methyl-3-oxo-hexanoyl-ACP + H+ + NADPH <-> 5-methyl-3-hydroxy-hexanoyl-ACP + NADP+ in the cytosol. 5-methyl-3-oxo-hexanoyl-ACPNADP+ oxidoreductase (EC 1.1.1.100), no gene assigned.
- 5-methyl-3-hydroxy-hexanoyl-ACP -> 5-methyl-trans-hex-2-enoyl-ACP + H2O in the cytosol. 5-methyl-3-hydroxy-hexanoyl-ACP hydro-lyase (EC 4.2.1.59), no gene assigned.
- 5-methyl-trans-hex-2-enoyl-ACP + H+ + NADPH -> 5-methyl-hexanoyl-ACP + NADP+ in the cytosol. 5mthex2eACP[c][e]:nad[c]P+ oxidoreductase (A-specific) (EC 1.3.1.10), no gene assigned.
- 5-methyl-hexanoyl-ACP + H+ + Malonyl-[acyl-carrier protein] -> 7-methyl-3-oxo-octanoyl-ACP + acyl carrier protein + CO2 in the cytosol. 5-methyl-hexanoyl-ACPmalonyl-[acyl-carrier-protein] C-acyltransferase (decarboxylating) (EC 2.3.1.41), no gene assigned.
- 7-methyl-3-oxo-octanoyl-ACP + H+ + NADPH <-> 7-methyl-3-hydroxy-octanoyl-ACP + NADP+ in the cytosol. 7-methyl-3-oxo-octanoyl-ACPNADP+ oxidoreductase (EC 1.1.1.100), no gene assigned.
- 7-methyl-3-hydroxy-octanoyl-ACP -> 7-methyl-trans-oct-2-enoyl-ACP + H2O in the cytosol. 7-methyl-3-hydroxy-octanoyl-ACP hydro-lyase (EC 4.2.1.59), no gene assigned.
- 7-methyl-trans-oct-2-enoyl-ACP + H+ + NADPH -> 7-methyl-octanoyl-ACP + NADP+ in the cytosol. 7mtoct2eACP[c][e]:nad[c]P+ oxidoreductase (A-specific) (EC 1.3.1.10), no gene assigned.
- 7-methyl-octanoyl-ACP + H+ + Malonyl-[acyl-carrier protein] -> 9-methyl-3-oxo-decanoyl-ACP + acyl carrier protein + CO2 in the cytosol. 7-methyl-octanoyl-ACPmalonyl-[acyl-carrier-protein] C-acyltransferase (decarboxylating) (EC 2.3.1.41), no gene assigned.
- 9-methyl-3-oxo-decanoyl-ACP + H+ + NADPH <-> 9-methyl-3-hydroxy-decanoyl-ACP + NADP+ in the cytosol. 9-methyl-3-oxo-decanoyl-ACPNADP+ oxidoreductase (EC 1.1.1.100), no gene assigned.
- 9-methyl-3-hydroxy-decanoyl-ACP -> 9-methyl-trans-dec-2-enoyl-ACP + H2O in the cytosol. 9-methyl-3-hydroxy-decanoyl-ACP hydro-lyase (EC 4.2.1.59), no gene assigned.
- 9-methyl-trans-dec-2-enoyl-ACP + H+ + NADH -> 9-methyl-decanoyl-ACP + NAD+ in the cytosol. 9-methyl-trans-dec-2-enoyl-ACPNAD+ oxidoreductase (A-specific) (EC 1.3.1.9), no gene assigned.
- 9-methyl-decanoyl-ACP + H+ + Malonyl-[acyl-carrier protein] -> 11-methyl-3-oxo-dodecanoyl-ACP + acyl carrier protein + CO2 in the cytosol. 9-methyl-decanoyl-ACPmalonyl-[acyl-carrier-protein] C-acyltransferase (decarboxylating) (EC 2.3.1.41), no gene assigned.
- 11-methyl-3-oxo-dodecanoyl-ACP + H+ + NADPH <-> 11-methyl-3-hydroxy-dodecanoyl-ACP + NADP+ in the cytosol. 11-methyl-3-oxo-dodecanoyl-ACPNADP+ oxidoreductase (EC 1.1.1.100), no gene assigned.
- 11-methyl-3-hydroxy-dodecanoyl-ACP -> 11-methyl-trans-dodec-2-enoyl-ACP + H2O in the cytosol. 11-methyl-3-hydroxy-dodecanoyl-ACP hydro-lyase (EC 4.2.1.59), no gene assigned.
- 11-methyl-trans-dodec-2-enoyl-ACP + H+ + NADH -> 11-methyl-dodecanoyl-ACP + NAD+ in the cytosol. 11-methyl-trans-dodec-2-enoyl-ACPNAD+ oxidoreductase (A-specific) (EC 1.3.1.9), no gene assigned.
- 11-methyl-dodecanoyl-ACP + H+ + Malonyl-[acyl-carrier protein] -> 13-methyl-3-oxo-tetra-decanoyl-ACP + acyl carrier protein + CO2 in the cytosol. 11-methyl-dodecanoyl-ACPmalonyl-[acyl-carrier-protein] C-acyltransferase (decarboxylating) (EC 2.3.1.41), no gene assigned.
- 13-methyl-3-oxo-tetra-decanoyl-ACP + H+ + NADPH <-> 13-methyl-3-hydroxy-tetra-decanoyl-ACP + NADP+ in the cytosol. 13-methyl-3-oxo-tetra-decanoyl-ACPNADP+ oxidoreductase (EC 1.1.1.100), no gene assigned.
- 13-methyl-3-hydroxy-tetra-decanoyl-ACP -> 13-methyl-trans-tetra-dec-2-enoyl-ACP + H2O in the cytosol. 13-methyl-3-hydroxy-tetra-decanoyl-ACP hydro-lyase (EC 4.2.1.59), no gene assigned.
- 13-methyl-trans-tetra-dec-2-enoyl-ACP + H+ + NADH -> 13-methyl-tetra-decanoyl-ACP + NAD+ in the cytosol. 13-methyl-trans-tetra-dec-2-enoyl-ACPNAD+ oxidoreductase (A-specific) (EC 1.3.1.9), no gene assigned.
- 13-methyl-tetra-decanoyl-ACP + H+ + Malonyl-[acyl-carrier protein] -> 15-methyl-3-oxo-hexa-decanoyl-ACP + acyl carrier protein + CO2 in the cytosol. 13-methyl-tetra-decanoyl-ACPmalonyl-[acyl-carrier-protein] C-acyltransferase (decarboxylating) (EC 2.3.1.41), no gene assigned.
- 15-methyl-3-oxo-hexa-decanoyl-ACP + H+ + NADPH <-> 15-methyl-3-hydroxy-hexa-decanoyl-ACP + NADP+ in the cytosol. 15-methyl-3-oxo-hexa-decanoyl-ACPNADP+ oxidoreductase (EC 1.1.1.100), no gene assigned.
- 15-methyl-3-hydroxy-hexa-decanoyl-ACP -> 15-methyl-trans-hexa-dec-2-enoyl-ACP + H2O in the cytosol. 15-methyl-3-hydroxy-hexa-decanoyl-ACP hydro-lyase (EC 4.2.1.59), no gene assigned.
- 15-methyl-trans-hexa-dec-2-enoyl-ACP + H+ + NADPH -> 15-methyl-hexa-decanoyl-ACP + NADP+ in the cytosol. 15mtpalm2eACP[c][e]:nad[c]P+ oxidoreductase (A-specific) (EC 1.3.1.10), no gene assigned.
- 2-methylbutanoyl-ACP,2-methylbutyryl-ACP + H+ + Malonyl-[acyl-carrier protein] -> 4-methyl-3-oxo-hexanoyl-ACP + acyl carrier protein + CO2 in the cytosol. 4-methyl-3-oxo-hexanoyl-ACPmalonyl-[acyl-carrier-protein] C-acyltransferase (decarboxylating) (EC 2.3.1.41), no gene assigned.
- 4-methyl-3-oxo-hexanoyl-ACP + H+ + NADPH <-> 4-methyl-3-hydroxy-hexanoyl-ACP + NADP+ in the cytosol. 4-methyl-3-oxo-hexanoyl-ACPNADP+ oxidoreductase (EC 1.1.1.100), no gene assigned.
- 4-methyl-3-hydroxy-hexanoyl-ACP -> 4-methyl-trans-hex-2-enoyl-ACP + H2O in the cytosol. 4-methyl-3-hydroxy-hexanoyl-ACP hydro-lyase (EC 4.2.1.59), no gene assigned.
- 4-methyl-trans-hex-2-enoyl-ACP + H+ + NADPH -> 4-methyl-hexanoyl-ACP + NADP+ in the cytosol. 4mthex2eACP[c][e]:nad[c]P+ oxidoreductase (A-specific) (EC 1.3.1.10), no gene assigned.
- 4-methyl-hexanoyl-ACP + H+ + Malonyl-[acyl-carrier protein] -> 6-methyl-3-oxo-octanoyl-ACP + acyl carrier protein + CO2 in the cytosol. 4-methyl-hexanoyl-ACPmalonyl-[acyl-carrier-protein] C-acyltransferase (decarboxylating) (EC 2.3.1.41), no gene assigned.
- 6-methyl-3-oxo-octanoyl-ACP + H+ + NADPH <-> 6-methyl-3-hydroxy-octanoyl-ACP + NADP+ in the cytosol. 6-methyl-3-oxo-octanoyl-ACPNADP+ oxidoreductase (EC 1.1.1.100), no gene assigned.
- 6-methyl-3-hydroxy-octanoyl-ACP -> 6-methyl-trans-oct-2-enoyl-ACP + H2O in the cytosol. 6-methyl-3-hydroxy-octanoyl-ACP hydro-lyase (EC 4.2.1.59), no gene assigned.
- 6-methyl-trans-oct-2-enoyl-ACP + H+ + NADH -> 6-methyl-octanoyl-ACP + NAD+ in the cytosol. 6-methyl-trans-oct-2-enoyl-ACPNAD+ oxidoreductase (A-specific) (EC 1.3.1.9), no gene assigned.
- 6-methyl-octanoyl-ACP + H+ + Malonyl-[acyl-carrier protein] -> 8-methyl-3-oxo-decanoyl-ACP + acyl carrier protein + CO2 in the cytosol. 6-methyl-octanoyl-ACPmalonyl-[acyl-carrier-protein] C-acyltransferase (decarboxylating) (EC 2.3.1.41), no gene assigned.
- 8-methyl-3-oxo-decanoyl-ACP + H+ + NADPH <-> 8-methyl-3-hydroxy-decanoyl-ACP + NADP+ in the cytosol. 8-methyl-3-oxo-decanoyl-ACPNADP+ oxidoreductase (EC 1.1.1.100), no gene assigned.
- 8-methyl-3-hydroxy-decanoyl-ACP -> 8-methyl-trans-dec-2-enoyl-ACP + H2O in the cytosol. 8-methyl-3-hydroxy-decanoyl-ACP hydro-lyase (EC 4.2.1.59), no gene assigned.
- 8-methyl-trans-dec-2-enoyl-ACP + H+ + NADH -> 8-methyl-decanoyl-ACP + NAD+ in the cytosol. 8-methyl-trans-dec-2-enoyl-ACPNAD+ oxidoreductase (A-specific) (EC 1.3.1.9), no gene assigned.
- 8-methyl-decanoyl-ACP + H+ + Malonyl-[acyl-carrier protein] -> 10-methyl-3-oxo-dodecanoyl-ACP + acyl carrier protein + CO2 in the cytosol. 8-methyl-decanoyl-ACPmalonyl-[acyl-carrier-protein] C-acyltransferase (decarboxylating) (EC 2.3.1.41), no gene assigned.
- 10-methyl-3-oxo-dodecanoyl-ACP + H+ + NADPH <-> 10-methyl-3-hydroxy-dodecanoyl-ACP + NADP+ in the cytosol. 10-methyl-3-oxo-dodecanoyl-ACPNADP+ oxidoreductase (EC 1.1.1.100), no gene assigned.
- 10-methyl-3-hydroxy-dodecanoyl-ACP -> 10-methyl-trans-dodec-2-enoyl-ACP + H2O in the cytosol. 10-methyl-3-hydroxy-dodecanoyl-ACP hydro-lyase (EC 4.2.1.59), no gene assigned.
- 10-methyl-trans-dodec-2-enoyl-ACP + H+ + NADPH -> 10-methyl-dodecanoyl-ACP + NADP+ in the cytosol. 10mtddec2eACP[c][e]:nad[c]P+ oxidoreductase (A-specific) (EC 1.3.1.10), no gene assigned.
- 10-methyl-dodecanoyl-ACP + H+ + Malonyl-[acyl-carrier protein] -> 12-methyl-3-oxo-tetra-decanoyl-ACP + acyl carrier protein + CO2 in the cytosol. 10-methyl-dodecanoyl-ACPmalonyl-[acyl-carrier-protein] C-acyltransferase (decarboxylating) (EC 2.3.1.41), no gene assigned.
- 12-methyl-3-oxo-tetra-decanoyl-ACP + H+ + NADPH <-> 12-methyl-3-hydroxy-tetra-decanoyl-ACP + NADP+ in the cytosol. 12-methyl-3-oxo-tetra-decanoyl-ACPNADP+ oxidoreductase (EC 1.1.1.100), no gene assigned.
- 12-methyl-3-hydroxy-tetra-decanoyl-ACP -> 12-methyl-trans-tetra-dec-2-enoyl-ACP + H2O in the cytosol. 12-methyl-3-hydroxy-tetra-decanoyl-ACP hydro-lyase (EC 4.2.1.59), no gene assigned.
- 12-methyl-trans-tetra-dec-2-enoyl-ACP + H+ + NADH -> 12-methyl-tetra-decanoyl-ACP + NAD+ in the cytosol. 12-methyl-trans-tetra-dec-2-enoyl-ACPNAD+ oxidoreductase (A-specific) (EC 1.3.1.9), no gene assigned.
- 12-methyl-tetra-decanoyl-ACP + H+ + Malonyl-[acyl-carrier protein] -> 14-methyl-3-oxo-hexa-decanoyl-ACP + acyl carrier protein + CO2 in the cytosol. 12-methyl-tetra-decanoyl-ACPmalonyl-[acyl-carrier-protein] C-acyltransferase (decarboxylating) (EC 2.3.1.41), no gene assigned.
- 14-methyl-3-oxo-hexa-decanoyl-ACP + H+ + NADPH <-> 14-methyl-3-hydroxy-hexa-decanoyl-ACP + NADP+ in the cytosol. 14-methyl-3-oxo-hexa-decanoyl-ACPNADP+ oxidoreductase (EC 1.1.1.100), no gene assigned.
- 14-methyl-3-hydroxy-hexa-decanoyl-ACP -> 14-methyl-trans-hexa-dec-2-enoyl-ACP + H2O in the cytosol. 14-methyl-3-hydroxy-hexa-decanoyl-ACP hydro-lyase (EC 4.2.1.59), no gene assigned.
- 14-methyl-trans-hexa-dec-2-enoyl-ACP + H+ + NADPH -> 14-methyl-hexa-decanoyl-ACP + NADP+ in the cytosol. 14mtpalm2eACP[c][e]:nad[c]P+ oxidoreductase (A-specific) (EC 1.3.1.10), no gene assigned.
- ATP + CoA + tetradecanoate (n-C14:0) -> AMP + Diphosphate + Tetradecanoyl-CoA (n-C14:0CoA) in the cytosol. Fatty-Acid- Coenzyme A Ligase (Tetradecanoate) (EC 6.2.1.3), encoded by BAAA27672_RS02930 or BAAA27672_RS06890 or BAAA27672_RS04035 or BAAA27672_RS03365.
- ATP + CoA + Hexadecanoate (n-C16:0) -> AMP + Palmitoyl-CoA (n-C16:0CoA) + Diphosphate in the cytosol. C160 Fatty Acid Activation (EC 6.2.1.3), encoded by BAAA27672_RS02930 or BAAA27672_RS06890 or BAAA27672_RS04035 or BAAA27672_RS03365.
- ATP + CoA + Hexadecenoate (n-C16:1) <-> AMP + Hexadecenoyl-CoA (n-C16:1CoA) + Diphosphate in the cytosol. Fatty-Acid- Coenzyme A Ligase (Hexadecenoate), encoded by BAAA27672_RS06890 or BAAA27672_RS04035 or BAAA27672_RS03365 or BAAA27672_RS02930.
- ATP + CoA + octadecanoate (n-C18:0) -> AMP + Diphosphate + Stearoyl-CoA (n-C18:0CoA) in the cytosol. C180 Fatty Acid Activation (EC 6.2.1.3), encoded by BAAA27672_RS04035 or BAAA27672_RS03365 or BAAA27672_RS06890 or BAAA27672_RS02930.
- ATP + CoA + octadecenoate (n-C18:1) -> AMP + Octadecenoyl-CoA (n-C18:1CoA) + Diphosphate in the cytosol. C181 Fatty Acid Activation (EC 6.2.1.3), encoded by BAAA27672_RS04035 or BAAA27672_RS03365 or BAAA27672_RS06890 or BAAA27672_RS02930.
- ATP + CoA + Fatty acid (Anteiso-C15:0) <-> fa4coa,Anteiso-C15:0 CoA Anteisopentadecanoyl-CoA + AMP + Diphosphate in the cytosol. fatty-acid--CoA ligase (ANTEISO15) (EC 6.2.1.3), encoded by BAAA27672_RS02930 or BAAA27672_RS06890 or BAAA27672_RS04035 or BAAA27672_RS03365.
- ATP + CoA + Fatty acid (Anteiso-C17:0) <-> fa12coa,Anteiso-C17:0 CoA Anteisoheptadecanoyl-CoA + AMP + Diphosphate in the cytosol. fatty-acid--CoA ligase (ANTEISO17) (EC 6.2.1.3), encoded by BAAA27672_RS04035 or BAAA27672_RS03365 or BAAA27672_RS06890 or BAAA27672_RS02930.
- ATP + CoA + Fatty acid (Iso-C14:0) <-> AMP + fa1coa,Iso-C14:0 CoA Isotetradecanoyl-CoA + Diphosphate in the cytosol. fatty-acid--CoA ligase (ISO14) (EC 6.2.1.3), encoded by BAAA27672_RS03365 or BAAA27672_RS04035 or BAAA27672_RS06890 or BAAA27672_RS02930.
- ATP + CoA + Fatty acid (Iso-C15:0) <-> AMP + fa3coa,Iso-C15:0 CoA Isopentadecanoyl-CoA + Diphosphate in the cytosol. fatty-acid--CoA ligase (ISO15) (EC 6.2.1.3), encoded by BAAA27672_RS02930 or BAAA27672_RS06890 or BAAA27672_RS04035 or BAAA27672_RS03365.
- ATP + CoA + Fatty acid (iso-C16:0) <-> AMP + fa6coa,Iso-C16:0 CoA Isohexadecanoyl-CoA + Diphosphate in the cytosol. fatty-acid--CoA ligase (ISO16) (EC 6.2.1.3), encoded by BAAA27672_RS02930 or BAAA27672_RS06890 or BAAA27672_RS04035 or BAAA27672_RS03365.
- ATP + CoA + Fatty acid (Iso-C17:0) <-> AMP + fa11coa, Iso-C17:0 CoA Isoheptadecanoyl-CoA + Diphosphate in the cytosol. fatty-acid--CoA ligase (ISO17) (EC 6.2.1.3), encoded by BAAA27672_RS04035 or BAAA27672_RS03365 or BAAA27672_RS06890 or BAAA27672_RS02930.